FMN biosynthesis in Tropheryma whipplei str. Twist

Class: Cofactor biosynthesis. Proteins placed by automatic annotation (unreviewed entries).

Sub-pathway: FMN from riboflavin (ATP route)
Step 1 of 1: riboflavin kinase (EC 2.7.1.26); FAD synthase (EC 2.7.7.2). Genes: ribF (TWT_581, Q83FW4)
  riboflavin + ATP = FMN + ADP + H(+) [RHEA:14357]
  FMN + ATP + H(+) = FAD + diphosphate [RHEA:17237]
